L-leucine degradation in Colletotrichum sidae

Class: Amino-acid degradation. Proteins placed by automatic annotation (unreviewed entries).

Sub-pathway: (S)-3-hydroxy-3-methylglutaryl-CoA from 3-isovaleryl-CoA
Step 2 of 3: methylcrotonoyl-CoA carboxylase (EC 6.4.1.4). Genes: C8034_v008959 (A0A4R8TPA6)
  3-methylbut-2-enoyl-CoA + hydrogencarbonate + ATP = 3-methyl-(2E)-glutaconyl-CoA + ADP + phosphate + H(+) [RHEA:13589]
